Protein translocation > nucleus > nucleocytoplasmic transport > cargo receptor activities > import karyopherin (SAD2/EMA1)
Micromonas commoda, MapMan bin assignment (PLAZA 5.0)

Identifier: 23.5.1.2.8
Parent bin: Protein translocation > nucleus > nucleocytoplasmic transport > cargo receptor activities

Genes assigned to this bin (1):
- MCO08G239
